Organism: Mycetocola manganoxydans. Proteins placed by automatic annotation (unreviewed entries).

Sub-pathway: L-leucine from 3-methyl-2-oxobutanoate
Step 1 of 4: 2-isopropylmalate synthase (EC 2.3.3.13). Genes: leuA (D9V29_07750, A0A3L6ZV17)
  3-methyl-2-oxobutanoate + acetyl-CoA + H2O = (2S)-2-isopropylmalate + CoA + H(+) [RHEA:21524]
Step 2 of 4: 3-isopropylmalate dehydratase (EC 4.2.1.33). Genes: leuD (D9V29_14455, A0A3L6ZJ47), leuC (D9V29_14450, A0A3L6ZJE2)
  (2R,3S)-3-isopropylmalate = (2S)-2-isopropylmalate [RHEA:32287]
Step 3 of 4: 3-isopropylmalate dehydrogenase (EC 1.1.1.85). Genes: leuB (D9V29_09465, A0A3L6ZS12)
  (2R,3S)-3-isopropylmalate + NAD(+) = 4-methyl-2-oxopentanoate + CO2 + NADH [RHEA:32271]
Step 4 of 4: branched-chain-amino-acid transaminase (EC 2.6.1.42). Genes: D9V29_09460 (A0A3L6ZSC4)
  L-isoleucine + 2-oxoglutarate = (S)-3-methyl-2-oxopentanoate + L-glutamate [RHEA:24801]
  L-valine + 2-oxoglutarate = 3-methyl-2-oxobutanoate + L-glutamate [RHEA:24813]
  L-leucine + 2-oxoglutarate = 4-methyl-2-oxopentanoate + L-glutamate [RHEA:18321]

Pathway: L-leucine biosynthesis (amino-acid biosynthesis) in Mycetocola manganoxydans.
